Acetyl-CoA biosynthesis in Trematosphaeria pertusa

Class: Metabolic intermediate biosynthesis. Proteins placed by automatic annotation (unreviewed entries).

Sub-pathway: acetyl-CoA from acetate
Step 1 of 2: acetate kinase (EC 2.7.2.1). Genes: BU26DRAFT_458246 (A0A6A6IF51)
  acetate + ATP = acetyl phosphate + ADP [RHEA:11352]
